Glycine, serine and threonine metabolism in Bradyrhizobium lablabi GAS499
Subsystem of EMBL GEMs Bradyrhizobium lablabi GAS499, a genome-scale metabolic model of Bradyrhizobium lablabi GAS499. It holds 3 reactions and 3 genes.
The model file names no subsystems; reactions are grouped by the subsystem or pathway that their identifiers have in BiGG, VMH, KEGG or MetaCyc, so a group may be only a fragment of its pathway.

reaction | equation | compartment | EC | gene rule | PMID
Betaine-aldehyde dehydrogenase | Betaine aldehyde + H2O + NAD+ -> Glycine betaine + 2 H+ + NADH | cytosol | 1.2.1.8 | WP_079538535.1 | -
Glycine-cleavage complex | Glycine + H+ + Lipoylprotein -> CO2 + S Aminomethyldihydrolipoylprotein | cytosol | 1.4.4.2 | WP_079543554.1 | -
SER AL | L-Serine -> H+ + Pyruvate + Ammonia | cytosol | 4.3.1.19 | WP_079543129.1 | -